Dimethylallyl diphosphate biosynthesis in Sphaerochaeta pleomorpha str. Grapes

Class: Isoprenoid biosynthesis. Proteins placed by automatic annotation (unreviewed entries).

Sub-pathway: dimethylallyl diphosphate from (2E)-4-hydroxy-3-methylbutenyl diphosphate
Step 1 of 1: 4-hydroxy-3-methylbut-2-enyl diphosphate reductase (EC 1.17.7.4). Genes: ispH (SpiGrapes_2086, G8QR25)
  isopentenyl diphosphate + 2 oxidized [2Fe-2S]-[ferredoxin] + H2O = (2E)-4-hydroxy-3-methylbut-2-enyl diphosphate + 2 reduced [2Fe-2S]-[ferredoxin] + 2 H(+) [RHEA:24488]
  dimethylallyl diphosphate + 2 oxidized [2Fe-2S]-[ferredoxin] + H2O = (2E)-4-hydroxy-3-methylbut-2-enyl diphosphate + 2 reduced [2Fe-2S]-[ferredoxin] + 2 H(+) [RHEA:24825]
